One subsystem of EMBL GEMs Marinilabilia salmonicolor JCM 21150, a genome-scale metabolic model of Marinilabilia salmonicolor JCM 21150: 6 reactions and 3 genes.
The model file names no subsystems; reactions are grouped by the subsystem or pathway that their identifiers have in BiGG, VMH, KEGG or MetaCyc, so a group may be only a fragment of its pathway.

1. 4 hydroxyphenylacetate 3 monooxygenase nadh, EC 1.14.14.9
   H+ + NADH + O2 + 4-Hydroxyphenylacetate → H2O + NAD+ + 3-4-Dihydroxyphenylacetate  (cytosol)
   Genes: WP_010663590.1 or WP_036163774.1

2. 3 4 dihydroxyphenylacetate 2 3 dioxygenase, EC 1.13.11.15
   O2 + 3-4-Dihydroxyphenylacetate → H+ + 2-Hydroxy-5-carboxymethylmuconate-Semialdehyde  (cytosol)

3. 4 carboxy 2 hydroxymuconate 6 semialdehyde dehydrogenase, EC 1.2.1.60
   H2O + NAD+ + 2-Hydroxy-5-carboxymethylmuconate-Semialdehyde → 2 H+ + NADH + 5-Carboxymethyl-2-hydroxymuconate  (cytosol)

4. 5 carboxy 2 oxohept 3 enedioate decarboxylation
   H+ + 5-Carboxy-2-oxohept-3-enedioate → CO2 + 2-Hydroxyhepta-2-4-dienedioate  (cytosol)
   Genes: WP_010665262.1

5. 2hh24dd hydratase
   H2O + 2-Hydroxyhepta-2-4-dienedioate → 4-Hydroxy-2-ketopimelate  (cytosol)

6. 4h2kpi Lyase, EC 4.1.2.52
   4-Hydroxy-2-ketopimelate → Pyruvate + Succinic semialdehyde  (cytosol)

Subsystem: 4 hydroxyphenylacetate catabolism